EMBL GEMs Silicibacter lacuscaerulensis ITI 1157: Inorganic Ion Transport and Metabolism
Organism: Silicibacter lacuscaerulensis ITI 1157
37 reactions and 28 genes.
The model file names no subsystems; reactions are grouped by the subsystem or pathway that their identifiers have in BiGG, VMH, KEGG or MetaCyc, so a group may be only a fragment of its pathway.

1. Arsenate reductase (ASR), EC 1.20.4.1
   Arsenate + 2 Reduced glutathione => Arsenite + Oxidized glutathione + H2O  (cytosol)
   Genes: WP_005981916.1

2. Calcium / sodium antiporter (1:1) (CAt6pp)
   Calcium [cytosol] + Sodium [periplasm] <=> Sodium [cytosol] + Calcium [periplasm]
   Genes: WP_005979151.1

3. Chloride transport out via proton antiport (2:1) (periplasm) (CLt3_2pp)
   H+ [cytosol] + 2 Chloride [periplasm] => 2 Chloride [cytosol] + H+ [periplasm]
   Genes: WP_005984133.1

4. Cobalt (Co+2) transport out via proton antiport (periplasm) (COBALT2t3pp)
   Co2+ [cytosol] + H+ [periplasm] => H+ [cytosol] + Co2+ [periplasm]
   Genes: WP_005980502.1 or WP_005982282.1

5. Cuprous Oxidase (Cu+1) (CU1Opp), EC 1.16.3
   4 Cu+ + 4 H+ + O2 => 4 Cu2+ + 2 H2O  (periplasm)
   Genes: WP_005982260.1

6. Copper transport in via permease (no H+) (CU2tpp)
   Cu2+ [periplasm] => Cu2+ [cytosol]

7. FMNH2-dependent monooxygenase (FDMO), EC 1.14.14.5
   Reduced FMN + Isethionic acid + O2 => FMN + Glycolaldehyde + H+ + H2O + Sulfite  (cytosol)
   Genes: WP_005980321.1

8. FMNH2-dependent monooxygenase (methanesulfonate) (FDMO2), EC 1.14.14.5
   Reduced FMN + Methanesulfonate + O2 => Formaldehyde + FMN + H+ + H2O + Sulfite  (cytosol)
   Genes: WP_005980321.1

9. FMNH2-dependent monooxygenase (ethanesulfonate) (FDMO3)
   Ethanesulfonate + Reduced FMN + O2 => Acetaldehyde + FMN + H+ + H2O + Sulfite  (cytosol)
   Genes: WP_005980321.1

10. FMNH2-dependent monooxygenase (butanesulfonate) (FDMO4), EC 1.14.14.5
   Butanesulfonate + Reduced FMN + O2 => Butanal + FMN + H+ + H2O + Sulfite  (cytosol)
   Genes: WP_005980321.1

11. FMNH2-dependent monooxygenase (sulfoacetate) (FDMO6)
   Reduced FMN + O2 + Sulfoacetate => FMN + Glyoxylate + H+ + H2O + Sulfite  (cytosol)
   Genes: WP_005980321.1

12. Fe-enterobactin transport via ABC system (periplasm) (FEENTERabcpp), EC 3.6.3.34
   ATP [cytosol] + H2O [cytosol] + Fe-enterobactin [periplasm] => ADP [cytosol] + Fe-enterobactin [cytosol] + H+ [cytosol] + Phosphate [cytosol]

13. Fe-enterobactin reduction (Fe(III)-unloading) (FEENTERR1)
   Flavin adenine dinucleotide reduced + 2 Fe-enterobactin => 2 Enterochelin + Flavin adenine dinucleotide oxidized + 2 Fe2+ + 2 H+  (cytosol)

14. Iron (Fe+2) transport out via proton antiport (periplasm) (FE2t3pp)
   Fe2+ [cytosol] + H+ [periplasm] => H+ [cytosol] + Fe2+ [periplasm]
   Genes: WP_005980502.1

15. Iron (II) transport via ABC system (periplasm) (FE2abcpp)
   ATP [cytosol] + H2O [cytosol] + Fe2+ [periplasm] => ADP [cytosol] + Fe2+ [cytosol] + H+ [cytosol] + Phosphate [cytosol]
   Genes: WP_005982827.1 or WP_005983058.1

16. Ferroxidase (FEROpp), EC 1.16.3.1
   4 Fe2+ + 4 H+ + O2 => 4 Fe3+ + 2 H2O  (periplasm)
   Genes: WP_005982260.1

17. Iron (III) transport via ABC system (periplasm to cytoplasm) (FE3abcpp), EC 3.6.3.30
   ATP [cytosol] + H2O [cytosol] + Fe3+ [periplasm] => ADP [cytosol] + Fe3+ [cytosol] + H+ [cytosol] + Phosphate [cytosol]
   Genes: WP_005979530.1 and WP_005979946.1 and WP_005982756.1

18. Enterochelin transport (secretion periplasm) (FEENTERtex)
   Enterochelin [periplasm] + H+ [periplasm] => H+ [cytosol] + Enterochelin [extracellular space]
   Genes: WP_005982064.1

19. Magnesium (Mg+2) ABC transporter (ubtake, periplasm) (MG2uabcpp), EC 3.6.3.2
   ATP [cytosol] + H2O [cytosol] + Magnesium [periplasm] => ADP [cytosol] + H+ [cytosol] + Magnesium [cytosol] + Phosphate [cytosol]
   Genes: WP_005981757.1

20. Manganese (Mn+2) transport out via proton antiport (periplasm) (MN2t3pp)
   Mn2+ [cytosol] + H+ [periplasm] => H+ [cytosol] + Mn2+ [periplasm]
   Genes: WP_005980502.1 or WP_005982282.1

21. Molybdate transport via ABC system (periplasm) (MOBDabcpp), EC 3.6.3.29
   ATP [cytosol] + H2O [cytosol] + Molybdate [periplasm] => ADP [cytosol] + H+ [cytosol] + Molybdate [cytosol] + Phosphate [cytosol]
   Genes: WP_005980712.1 and WP_005980714.1 and WP_005980716.1

22. Sodium transport out via proton antiport (cytoplasm to periplasm) (NAt3pp)
   Sodium [cytosol] + H+ [periplasm] => H+ [cytosol] + Sodium [periplasm]
   Genes: WP_005977555.1 or WP_005983671.1

23. Ammonia reversible transport (periplasm) (NH4tpp)
   Ammonium [periplasm] <=> Ammonium [cytosol]
   Genes: WP_005982803.1 (can also be spontaneous)

24. Nickle (Ni+2) transport out via proton antiport (periplasm) (NI2t3pp)
   Nickel [cytosol] + H+ [periplasm] => H+ [cytosol] + Nickel [periplasm]
   Genes: WP_005980502.1 or WP_005982282.1

25. Nitrite transport in via proton symport, reversible (periplasm) (NO2t2rpp)
   H+ [periplasm] + Nitrite [periplasm] <=> H+ [cytosol] + Nitrite [cytosol]
   Genes: WP_005982044.1

26. O2 transport via diffusion (periplasm) (O2tpp)
   O2 [periplasm] <=> O2 [cytosol]
   Genes: none (spontaneous)

27. Salmochelin S4 Fe III transport via ABC system periplasm (SALCHS4FEabcpp)
   ATP [cytosol] + H2O [cytosol] + Salmochelin-S4-Fe-III [periplasm] => ADP [cytosol] + H+ [cytosol] + Phosphate [cytosol] + Salmochelin-S4-Fe-III [cytosol]

28. Salmochelin S4 Fe III reduction Fe III unloading (SALCHS4FER1)
   Flavin adenine dinucleotide reduced + 2 Salmochelin-S4-Fe-III => Flavin adenine dinucleotide oxidized + 2 Fe2+ + 2 H+ + 2 Salmochelin-S4  (cytosol)

29. Salmochelin S4 transport secretion periplasm (SALCHS4tex)
   H+ [periplasm] + Salmochelin-S4 [periplasm] => H+ [cytosol] + Salmochelin-S4 [extracellular space]

30. Sulfate transport in via proton symport (periplasm to cytoplasm) (SO4t2pp)
   H+ [periplasm] + Sulfate [periplasm] => H+ [cytosol] + Sulfate [cytosol]
   Genes: WP_005980219.1

31. Sulfate transport via ABC system (periplasm) (SULabcpp), EC 3.6.3.25
   ATP [cytosol] + H2O [cytosol] + Sulfate [periplasm] => ADP [cytosol] + H+ [cytosol] + Phosphate [cytosol] + Sulfate [cytosol]
   Genes: WP_005980712.1 and WP_005980714.1 and WP_005980716.1

32. Cadmium (Cd+2) transport out via proton antiport (periplasm) (CD2t3pp)
   Cadmium [cytosol] + H+ [periplasm] => H+ [cytosol] + Cadmium [periplasm]
   Genes: WP_005980502.1 or WP_005982282.1

33. Cadmium (+2) transport in via permease (no H+) (CD2tpp)
   Cadmium [periplasm] => Cadmium [cytosol]

34. Potassium transport in via proton symport (periplasm) (Kt2pp)
   H+ [periplasm] + Potassium [periplasm] => H+ [cytosol] + Potassium [cytosol]
   Genes: WP_005982821.1 or (WP_005982821.1 and WP_040633889.1)

35. Potassium transport out via proton antiport (periplasm) (Kt3pp)
   Potassium [cytosol] + H+ [periplasm] => H+ [cytosol] + Potassium [periplasm]
   Genes: WP_005977555.1 or WP_005983671.1 or WP_005983814.1

36. Zinc (Zn+2) transport out via proton antiport (periplasm) (ZN2t3pp)
   Zinc [cytosol] + H+ [periplasm] => H+ [cytosol] + Zinc [periplasm]
   Genes: WP_005980502.1 or WP_005982282.1

37. Zinc (Zn+2) transport via ABC system (periplasm) (ZNabcpp), EC 3.6.3.5
   ATP [cytosol] + H2O [cytosol] + Zinc [periplasm] => ADP [cytosol] + H+ [cytosol] + Phosphate [cytosol] + Zinc [cytosol]
   Genes: WP_005980957.1 and WP_005980959.1 and WP_005980963.1